Cyclopropane Fatty Acid (CFA) Biosynthesis (SMP0350725, PW356514)

Organism: Escherichia coli IAI1
Category: Metabolite Pathway / Metabolic
Propagated by homology from SMP0002121

Description:
Cyclopropane fatty acids (CFA) are synthesized by the modification of an unsaturated bond of acyl chains of phospholipid bilayers by methylenation via cyclopropane fatty acyl phospholipid synthase. CFA phospholipid synthase is a unique enzyme in that it acts on the nonpolar part of the phospholipids. The bond that is modified is about nine to eleven carbon atoms from the glycerol backbone. S-adenosyl-L-methionine donates a methylene group to the cis double bond of the unsaturated fatty acid. CFA synthase acts on phosphatidylethanolamine, phosphatidylglycerol and phosphatidylcholine. Cyclopropane fatty acids in the cytoplasmic membrane protect cells from ethanol, high osmotic pressure and other environmental stressors.

Compounds and other labels in the diagram:
a [phospholipid] cyclopropane fatty acid; a [phospholipid] olefinic fatty acid; Hydrogen Ion; S-Adenosylhomocysteine; S-Adenosylmethionine

References:
PMID 1445840, PMID 9097039, PMID 9278503